AQP6: predicted functional interactions
Reactome functional interaction network. Organism: Homo sapiens.

- AQP6 has a predicted functional interaction (classifier score) with AQP1 (0.91), AQP5 (0.90), AQP7 (0.89), MIP (0.94).